# RNA biosynthesis > transcriptional regulation > B3  transcription factor superfamily > transcription factor (RAV/NGATHA)

Organism: Amborella trichopoda
Source: MapMan bin assignment (PLAZA 5.0)

Genes assigned to this bin (4):
ATR0081G051, ATR0561G057, ATR0579G020, ATR0681G048

Identifier: 15.5.5.3
Parent bin: RNA biosynthesis > transcriptional regulation > B3  transcription factor superfamily
